# Fatty acid degradation - Acidianus hospitalis
KEGG pathway aho00071
Organism: Acidianus hospitalis (Prokaryotes > Archaea > Thermoproteota > Acidianus)
The steps and any description are KEGG's general ones. This genome's genes are matched to them by orthology.
Class: Metabolism > Lipid metabolism

[Reactions]
- Palmitoyl-CoA => trans-Hexadec-2-enoyl-CoA. Palmitoyl-CoA + FAD <=> trans-Hexadec-2-enoyl-CoA + FADH2 (R01279, EC 1.3.8.7). Catalysed by acyl-CoA dehydrogenase: Ahos_0309.
- Tetradecanoyl-CoA => trans-Tetradec-2-enoyl-CoA. Tetradecanoyl-CoA + FAD <=> trans-Tetradec-2-enoyl-CoA + FADH2 (R03990, EC 1.3.8.7). Catalysed by acyl-CoA dehydrogenase: Ahos_0309.
- Lauroyl-CoA => 2-trans-Dodecenoyl-CoA. Lauroyl-CoA + FAD <=> 2-trans-Dodecenoyl-CoA + FADH2 (R03857, EC 1.3.8.7). Catalysed by acyl-CoA dehydrogenase: Ahos_0309.
- Decanoyl-CoA => trans-Dec-2-enoyl-CoA. Decanoyl-CoA + FAD <=> trans-Dec-2-enoyl-CoA + FADH2 (R04754, EC 1.3.8.7). Catalysed by acyl-CoA dehydrogenase: Ahos_0309.
- Octanoyl-CoA => trans-Oct-2-enoyl-CoA. Octanoyl-CoA + FAD <=> trans-Oct-2-enoyl-CoA + FADH2 (R03777, EC 1.3.8.7). Catalysed by acyl-CoA dehydrogenase: Ahos_0309.
- Hexanoyl-CoA => trans-Hex-2-enoyl-CoA. Hexanoyl-CoA + FAD <=> trans-Hex-2-enoyl-CoA + FADH2 (R04751, EC 1.3.8.7). Catalysed by acyl-CoA dehydrogenase: Ahos_0309.
- 3-Oxohexanoyl-CoA <=> Butanoyl-CoA + Acetyl-CoA. Acetyl-CoA + Butanoyl-CoA <=> CoA + 3-Oxohexanoyl-CoA (R01177, EC 2.3.1.9). Catalysed by acetyl-CoA C-acetyltransferase: Ahos_2176, Ahos_1303.
- Butanoyl-CoA => Crotonoyl-CoA. Butanoyl-CoA + FAD <=> FADH2 + Crotonoyl-CoA (R01175, EC 1.3.8.7). Catalysed by acyl-CoA dehydrogenase: Ahos_0309.
- Acetoacetyl-CoA <=> Acetyl-CoA. 2 Acetyl-CoA <=> CoA + Acetoacetyl-CoA (R00238, EC 2.3.1.9). Catalysed by acetyl-CoA C-acetyltransferase: Ahos_2176, Ahos_1303.
- Hexadecanoic acid <=> Palmitoyl-CoA. ATP + Hexadecanoic acid + CoA <=> AMP + Palmitoyl-CoA + Diphosphate (R01280, EC 6.2.1.3). Catalysed by long-chain-fatty-acid---CoA ligase: Ahos_1269.

[Modules complete in this genome]
- beta-Oxidation, acyl-CoA synthesis (M00086)
